L-lysine degradation via saccharopine pathway in Allopontixanthobacter confluentis

Class: Amino-acid degradation. Proteins placed by automatic annotation (unreviewed entries).

Sub-pathway: glutaryl-CoA from L-lysine
Step 6 of 6: dihydrolipoyllysine-residue succinyltransferase (EC 2.3.1.61). Genes: odhB (GRI44_06660, A0A6L7GIB0)
  N(6)-[(R)-dihydrolipoyl]-L-lysyl-[protein] + succinyl-CoA = N(6)-[(R)-S(8)-succinyldihydrolipoyl]-L-lysyl-[protein] + CoA [RHEA:15213]
